One subsystem of EMBL GEMs Bacillus selenitireducens MLS10, a genome-scale metabolic model of Bacillus selenitireducens MLS10: 86 reactions and 86 genes.
The model file names no subsystems; reactions are grouped by the subsystem or pathway that their identifiers have in BiGG, VMH, KEGG or MetaCyc, so a group may be only a fragment of its pathway.

1. 5'-deoxyadenosine nuclosidase
   5'-Deoxyadenosine + H2O => 5'-deoxyribose + Adenine  (cytosol)

2. Acyl-carrier protein synthase, EC 2.7.8.7
   Apoprotein + CoA => Acyl carrier protein + H+ + Adenosine 3',5'-bisphosphate  (cytosol)
   Genes: WP_013171493.1

3. 4-amino-4-deoxychorismate synthase, EC 2.6.1.85
   Chorismate + L-Glutamine => 4-amino-4-deoxychorismate + L-Glutamate  (cytosol)
   Genes: WP_013171050.1 and WP_013171051.1

4. 4-aminobenzoate synthase, EC 4.1.3.38
   4-amino-4-deoxychorismate => 4-Aminobenzoate + H+ + Pyruvate  (cytosol)
   Genes: WP_013171052.1 or WP_013173362.1

5. 1-deoxy-D-xylulose 5-phosphate synthase, EC 2.2.1.7
   Glyceraldehyde 3-phosphate + H+ + Pyruvate => CO2 + 1-deoxy-D-xylulose 5-phosphate  (cytosol)
   Genes: WP_013173190.1

6. 1-deoxy-D-xylulose reductoisomerase, EC 1.1.1.267
   1-deoxy-D-xylulose 5-phosphate + H+ + NADPH => 2-C-methyl-D-erythritol 4-phosphate + NADP+  (cytosol)
   Genes: WP_013172711.1

7. 2-C-methyl-D-erythritol 4-phosphate cytidylyltransferase, EC 2.7.7.60
   2-C-methyl-D-erythritol 4-phosphate + CTP + H+ => 4-(cytidine 5'-diphospho)-2-C-methyl-D-erythritol + Diphosphate  (cytosol)
   Genes: WP_013171066.1

8. 4-(cytidine 5'-diphospho)-2-C-methyl-D-erythritol kinase, EC 2.7.1.148
   4-(cytidine 5'-diphospho)-2-C-methyl-D-erythritol + ATP => 2-phospho-4-(cytidine 5'-diphospho)-2-C-methyl-D-erythritol + ADP + H+  (cytosol)
   Genes: WP_013171030.1

9. 2-C-methyl-D-erythritol 2,4-cyclodiphosphate synthase, EC 4.6.1.12
   2-phospho-4-(cytidine 5'-diphospho)-2-C-methyl-D-erythritol => 2-C-methyl-D-erythritol 2,4-cyclodiphosphate + CMP  (cytosol)
   Genes: WP_013171067.1

10. 2C-methyl-D-erythritol 2,4 cyclodiphosphate dehydratase
   2-C-methyl-D-erythritol 2,4-cyclodiphosphate + NADH => 1-hydroxy-2-methyl-2-(E)-butenyl 4-diphosphate + H2O + NAD+  (cytosol)
   Genes: WP_013173251.1

11. 1-hydroxy-2-methyl-2-(E)-butenyl 4-diphosphate reductase (dmpp), EC 1.17.1.2
   H+ + 1-hydroxy-2-methyl-2-(E)-butenyl 4-diphosphate + NADH => Dimethylallyl diphosphate + H2O + NAD+  (cytosol)
   Genes: WP_013173072.1 or WP_013173265.1

12. Dimethylallyltranstransferase, EC 2.5.1.1
   Dimethylallyl diphosphate + Isopentenyl diphosphate => Geranyl diphosphate + Diphosphate  (cytosol)
   Genes: WP_083769569.1

13. Geranyltranstransferase, EC 2.5.1.10
   Geranyl diphosphate + Isopentenyl diphosphate => Farnesyl diphosphate + Diphosphate  (cytosol)
   Genes: WP_013173139.1 or WP_083769569.1

14. Octaprenyl pyrophosphate synthase, EC 2.5.1.90
   Farnesyl diphosphate + 5 Isopentenyl diphosphate => All-trans-Octaprenyl diphosphate + 5 Diphosphate  (cytosol)

15. 1,4-dihydroxy-2-naphthoate octaprenyltransferase
   1,4-Dihydroxy-2-naphthoate + All-trans-Octaprenyl diphosphate => 2-Demethylmenaquinone 8 + CO2 + H+ + Diphosphate  (cytosol)

16. S-adenosylmethione:2-demethylmenaquinone methyltransferase
   2-Demethylmenaquinone 8 + S-Adenosyl-L-methionine => S-Adenosyl-L-homocysteine + H+ + Menaquinone 8  (cytosol)
   Genes: WP_013171879.1

17. Undecaprenyl diphosphate synthase, EC 2.5.1, 2.5.1.31, 2.5.1.
   Farnesyl diphosphate + 8 Isopentenyl diphosphate => 8 Diphosphate + Undecaprenyl diphosphate  (cytosol)

18. Isopentenyl-diphosphate D-isomerase, EC 5.3.3.2
   Isopentenyl diphosphate <=> Dimethylallyl diphosphate  (cytosol)
   Genes: WP_013173071.1

19. 1-hydroxy-2-methyl-2-(E)-butenyl 4-diphosphate reductase (ipdp), EC 1.17.1.2
   H+ + 1-hydroxy-2-methyl-2-(E)-butenyl 4-diphosphate + NADH => H2O + Isopentenyl diphosphate + NAD+  (cytosol)
   Genes: WP_013173072.1 or WP_013173265.1

20. Dihydrofolate synthase, EC 6.3.2.17
   ATP + Dihydropteroate + L-Glutamate => ADP + 7,8-Dihydrofolate + H+ + Phosphate  (cytosol)
   Genes: WP_083769539.1

21. Dihydrofolate reductase, EC 1.5.1.3
   7,8-Dihydrofolate + H+ + NADPH <=> NADP+ + 5,6,7,8-Tetrahydrofolate  (cytosol)
   Genes: WP_013172103.1

22. Glutamyl-tRNA synthetase, EC 6.1.1.24
   ATP + L-Glutamate + TRNA (Glu) => AMP + L-Glutamyl-tRNA(Glu) + Diphosphate  (cytosol)
   Genes: WP_013171068.1

23. Glutamyl-tRNA reductase, EC 1.2.1.70
   L-Glutamyl-tRNA(Glu) + H+ + NADPH => L-Glutamate 1-semialdehyde + NADP+ + TRNA (Glu)  (cytosol)
   Genes: WP_013172355.1

24. Glutamate-1-semialdehyde aminotransferase, EC 5.4.3.8
   L-Glutamate 1-semialdehyde <=> 5-Amino-4-oxopentanoate  (cytosol)
   Genes: WP_013172360.1 or WP_013173633.1

25. Porphobilinogen synthase, EC 4.2.1.24
   2 5-Amino-4-oxopentanoate => H+ + 2 H2O + Porphobilinogen  (cytosol)
   Genes: WP_013172359.1

26. Hydroxymethylbilane synthase, EC 4.3.1.8
   H2O + 4 Porphobilinogen => Hydroxymethylbilane + 4 Ammonium  (cytosol)
   Genes: WP_013172357.1

27. Uroporphyrinogen-III synthase, EC 4.2.1.75
   Hydroxymethylbilane => H2O + Uroporphyrinogen III  (cytosol)
   Genes: WP_013172358.1

28. Uroporphyrinogen decarboxylase (uroporphyrinogen III), EC 4.1.1.37
   4 H+ + Uroporphyrinogen III => 4 CO2 + Coproporphyrinogen III  (cytosol)
   Genes: WP_013173402.1

29. Coproporphyrinogen oxidase (O2 required), EC 1.3.3.3
   Coproporphyrinogen III + 2 H+ + O2 => 2 CO2 + 2 H2O + Protoporphyrinogen IX  (cytosol)
   Genes: WP_013172170.1 or WP_013173295.1

30. Protoporphyrinogen oxidase (aerobic), EC 1.3.3.4
   1.5 O2 + Protoporphyrinogen IX => 3 H2O + Protoporphyrin  (cytosol)
   Genes: WP_013171714.1 or WP_013172853.1 or WP_013173400.1 or WP_013174058.1

31. Ferrochelatase, EC 4.99.1.1
   Fe2+ + Protoporphyrin => 2 H+ + Protoheme  (cytosol)

32. Protoporphyrinogen oxidase (anaerobic), EC 1.3.3.4
   3 Fumarate + Protoporphyrinogen IX => Protoporphyrin + 3 Succinate  (cytosol)
   Genes: WP_013172853.1

33. S-adenosylmethione:2-demthylmenaquinole methyltransferase (menaquinone 8), EC 2.1.1.163
   2-Demethylmenaquinol 8 + S-Adenosyl-L-methionine => S-Adenosyl-L-homocysteine + H+ + Menaquinol 8  (cytosol)
   Genes: WP_013171592.1

34. 5-amino-6-(5-phosphoribosylamino)uracil reductase, EC 1.1.1.193
   5-Amino-6-(5'-phosphoribosylamino)uracil + H+ + NADPH => 5-Amino-6-(5'-phosphoribitylamino)uracil + NADP+  (cytosol)
   Genes: WP_013173116.1

35. Pyrimidine phosphatase, EC 3.1.3.-
   5-Amino-6-(5'-phosphoribitylamino)uracil + H2O => 4-(1-D-Ribitylamino)-5-aminouracil + Phosphate  (cytosol)

36. Riboflavin synthase, EC 2.5.1.78
   4-(1-D-Ribitylamino)-5-aminouracil + 3,4-dihydroxy-2-butanone 4-phosphate => 6,7-Dimethyl-8-(1-D-ribityl)lumazine + 2 H2O + Phosphate  (cytosol)
   Genes: WP_013173113.1 or (WP_013173113.1 and WP_013173115.1)

37. Riboflavin synthase, EC 2.5.1.9
   2 6,7-Dimethyl-8-(1-D-ribityl)lumazine => 4-(1-D-Ribitylamino)-5-aminouracil + Riboflavin  (cytosol)
   Genes: WP_013173113.1 or (WP_013173113.1 and WP_013173115.1)

38. Riboflavin kinase, EC 2.7.1.26
   ATP + Riboflavin => ADP + FMN + H+  (cytosol)
   Genes: WP_013172723.1

39. FMN adenylyltransferase, EC 2.7.7.2
   ATP + FMN + H+ => FAD + Diphosphate  (cytosol)
   Genes: WP_013172723.1

40. FMN reductase, EC 1.5.1.42
   FMN + H+ + NADH => Reduced FMN + NAD+  (cytosol)
   Genes: WP_013171131.1 or WP_013172495.1

41. FMN reductase, EC 1.5.1.39
   FMN + H+ + NADPH => Reduced FMN + NADP+  (cytosol)
   Genes: WP_013172495.1

42. Aspartate 1-decarboxylase, EC 4.1.1.15
   L-Aspartate + H+ => Beta-Alanine + CO2  (cytosol)
   Genes: WP_013173026.1

43. Pantothenate synthase, EC 6.3.2.1
   Beta-Alanine + ATP + (R)-Pantoate => AMP + H+ + (R)-Pantothenate + Diphosphate  (cytosol)
   Genes: WP_013173027.1

44. Pantothenate kinase, EC 2.7.1.33
   ATP + (R)-Pantothenate => D-4'-Phosphopantothenate + ADP + H+  (cytosol)
   Genes: WP_013174135.1 or WP_041582047.1

45. Phosphopantothenate-cysteine ligase, EC 6.3.2.5
   D-4'-Phosphopantothenate + CTP + L-Cysteine => N-((R)-4-Phosphopantothenoyl)-L-cysteine + CMP + H+ + Diphosphate  (cytosol)
   Genes: WP_013172622.1

46. Phosphopantothenoylcysteine decarboxylase, EC 4.1.1.36
   N-((R)-4-Phosphopantothenoyl)-L-cysteine + H+ => CO2 + Pantetheine 4'-phosphate  (cytosol)
   Genes: WP_013172622.1

47. Pantetheine-phosphate adenylyltransferase, EC 2.7.7.3
   ATP + H+ + Pantetheine 4'-phosphate => Dephospho-CoA + Diphosphate  (cytosol)
   Genes: WP_013172568.1

48. Dephospho-CoA kinase, EC 2.7.1.24
   ATP + Dephospho-CoA => ADP + CoA + H+  (cytosol)
   Genes: WP_013172297.1

49. Cyclic pyranopterin monophosphate synthase, EC 4.1.99.18
   GTP + H2O => Cyclic pyranopterin monophosphate + Diphosphate  (cytosol)
   Genes: WP_013171519.1 and WP_013172840.1

50. Molybdopterin synthase
   Cyclic pyranopterin monophosphate + Cu2+ + 2 MoaD Protein with thiocarboxylate => 5 H+ + 2 MoaD Protein with carboxylate + Molybdopterin  (cytosol)
   Genes: WP_013172460.1 and WP_013172461.1

51. Molybdopterin synthase sulfurylase
   ATP + H+ + MoaD Protein with carboxylate => MoaD Protein with bound AMP + Diphosphate  (cytosol)

52. MoaD sulfuration (nadh, assumed)
   IscS with bound sulfur + MoaD Protein with bound AMP + NADH => AMP + IscS sulfur acceptor protein + MoaD Protein with thiocarboxylate + NAD+  (cytosol)
   Genes: WP_013172460.1 and WP_013173370.1

53. ISC Cysteine desulfuration
   L-Cysteine + IscS sulfur acceptor protein => L-Alanine + IscS with bound sulfur  (cytosol)
   Genes: WP_013173370.1

54. Alanine transaminase
   L-Alanine + Pyridoxal 5'-phosphate => Pyridoxamine 5'-phosphate + Pyruvate  (cytosol)

55. Hypothetical enyme, EC 3.1.3.74
   H2O + Pyridoxamine 5'-phosphate => Phosphate + Pyridoxamine  (cytosol)
   Genes: WP_013172109.1

56. Pyridoxamine kinase, EC 2.7.1.35
   ATP + Pyridoxamine => ADP + H+ + Pyridoxamine 5'-phosphate  (cytosol)

57. Pyridoxamine 5'-phosphate oxidase, EC 1.4.3.5
   H2O + O2 + Pyridoxamine 5'-phosphate => Hydrogen peroxide + Ammonium + Pyridoxal 5'-phosphate  (cytosol)
   Genes: WP_013171494.1

58. Molybdopterin adenylyltransferase, EC 2.7.7.75
   ATP + H+ + Molybdopterin => Adenylated molybdopterin + Diphosphate  (cytosol)
   Genes: WP_013173099.1

59. Bis-molybdenum cofactor synthase
   Molybdenum cofactor + Adenylated molybdopterin => AMP + Bis-molybdenum cofactor + Cu2+  (cytosol)
   Genes: WP_013172160.1 or WP_013172161.1 or WP_013172463.1

60. Bis-molybdopterin guanine dinucleotide synthase (single GDP)
   Bis-molybdenum cofactor + GTP + H+ => Bis-molybdopterin mono-guanine dinucleotide + Diphosphate  (cytosol)
   Genes: WP_013172154.1

61. Bis-molybdopterin guanine dinucleotide synthase
   Bis-molybdopterin mono-guanine dinucleotide + GTP + H+ => Bis-molybdopterin guanine dinucleotide + Diphosphate  (cytosol)
   Genes: WP_013172154.1

62. Molybdenum cofactor synthase
   2 H+ + Molybdate + Adenylated molybdopterin => AMP + Cu2+ + H2O + Molybdenum cofactor  (cytosol)
   Genes: WP_013172160.1 or WP_013172161.1 or WP_013172463.1

63. 3,4-Dihydroxy-2-butanone-4-phosphate synthase, EC 4.1.99.12
   D-Ribulose 5-phosphate => 3,4-dihydroxy-2-butanone 4-phosphate + Formate + H+  (cytosol)
   Genes: WP_041582440.1

64. Glutathione hydralase (periplasmic), EC 3.4.19, 3.4.19.13
   Reduced glutathione + H2O => Cys-Gly + L-Glutamate  (periplasm)
   Genes: WP_013171669.1

65. GTP cyclohydrolase I, EC 3.5.4.16
   GTP + H2O => 2-Amino-4-hydroxy-6-(erythro-1,2,3-trihydroxypropyl)dihydropteridine triphosphate + Formate + H+  (cytosol)
   Genes: WP_013171008.1 or WP_013173064.1

66. Dihydroneopterin triphosphate pyrophosphatase, EC 3.6.1.67
   2-Amino-4-hydroxy-6-(erythro-1,2,3-trihydroxypropyl)dihydropteridine triphosphate + H2O => Dihydroneopterin monophosphate + H+ + Diphosphate  (cytosol)
   Genes: WP_013171298.1 or WP_013171693.1 or WP_013172163.1 or WP_013173090.1

67. Dihydroneopterin monophosphate dephosphorylase, EC 3.6.1.-
   Dihydroneopterin monophosphate + H2O => Dihydroneopterin + Phosphate  (cytosol)
   Genes: WP_013171298.1 or WP_013171712.1 or WP_013173090.1

68. GTP diphosphokinase, EC 2.7.6.5
   ATP + GTP => AMP + Guanosine 3'-diphosphate 5'-triphosphate + H+  (cytosol)
   Genes: WP_013172490.1

69. Guanosine 3'-diphosphate 5'-triphosphate 3'-diphosphatase, EC 3.1.7.2
   Guanosine 3'-diphosphate 5'-triphosphate + H2O => GTP + Diphosphate  (cytosol)

70. Hydroxyethylthiazole kinase, EC 2.7.1.50
   4-Methyl-5-(2-hydroxyethyl)-thiazole + ATP => 4-Methyl-5-(2-phosphoethyl)-thiazole + ADP + H+  (cytosol)
   Genes: WP_013171988.1

71. Thiamine-phosphate diphosphorylase, EC 2.5.1.3
   2-Methyl-4-amino-5-hydroxymethylpyrimidine diphosphate + 4-Methyl-5-(2-phosphoethyl)-thiazole + H+ => Diphosphate + Thiamin monophosphate  (cytosol)
   Genes: WP_013171986.1 or WP_013171987.1

72. Thiamine-phosphate kinase, EC 2.7.4.16
   ATP + Thiamin monophosphate => ADP + Thiamine diphosphate  (cytosol)
   Genes: WP_049773715.1

73. Thiamin pyrophosphatase, EC 3.6.1.15
   H2O + Thiamine diphosphate => H+ + Phosphate + Thiamin monophosphate  (cytosol)
   Genes: WP_013173340.1

74. Hydroxymethylpyrimidine kinase (ATP), EC 2.7.1.49
   4-Amino-5-hydroxymethyl-2-methylpyrimidine + ATP => 4-Amino-2-methyl-5-phosphomethylpyrimidine + ADP + H+  (cytosol)
   Genes: WP_013171987.1

75. Phosphomethylpyrimidine kinase, EC 2.7.4.7
   4-Amino-2-methyl-5-phosphomethylpyrimidine + ATP => 2-Methyl-4-amino-5-hydroxymethylpyrimidine diphosphate + ADP  (cytosol)
   Genes: WP_013171987.1

76. 2-Methyl-4-amino-5-hydroxymethylpyrimidine diphosphatase
   2-Methyl-4-amino-5-hydroxymethylpyrimidine diphosphate + H2O => 4-Amino-2-methyl-5-phosphomethylpyrimidine + H+ + Phosphate  (cytosol)
   Genes: WP_013172850.1 or WP_013173340.1

77. 3-methyl-2-oxobutanoate hydroxymethyltransferase, EC 2.1.2.11
   3-Methyl-2-oxobutanoate + H2O + 5,10-Methylenetetrahydrofolate => 2-Dehydropantoate + 5,6,7,8-Tetrahydrofolate  (cytosol)
   Genes: WP_013173028.1

78. 2-dehydropantoate 2-reductase, EC 1.1.1.169
   2-Dehydropantoate + H+ + NADPH => NADP+ + (R)-Pantoate  (cytosol)
   Genes: WP_013172575.1

79. NAD diphosphatase, EC 3.6.1.9
   H2O + NAD+ => AMP + 2 H+ + NMN  (cytosol)
   Genes: WP_013171700.1

80. Nicotinamide-nucleotide adenylyltransferase, EC 2.7.7.18
   ATP + H+ + NMN => NAD+ + Diphosphate  (cytosol)
   Genes: WP_013173305.1

81. NAD kinase, EC 2.7.1.23
   ATP + NAD+ => ADP + H+ + NADP+  (cytosol)
   Genes: WP_013172491.1

82. NAD synthase (nh3), EC 6.3.1.5
   ATP + Deamino-NAD+ + Ammonium => AMP + H+ + NAD+ + Diphosphate  (cytosol)
   Genes: WP_013172806.1 or WP_083769602.1

83. Nicotinamidase, EC 3.5.1.19
   H2O + Nicotinamide => Nicotinate + Ammonium  (cytosol)
   Genes: WP_013171136.1 or WP_013173013.1

84. Ribosylnicotinamide kinase, EC 2.7.1.22
   ATP + N Ribosylnicotinamide C11H15N2O5 => ADP + H+ + NMN  (cytosol)
   Genes: WP_013172973.1

85. Iron-sulfur cluster damage (peroxide, spontaneous)
   2 [4Fe-4S] iron-sulfur cluster + 2 H+ + Hydrogen peroxide => 2 [3Fe-4S] damaged iron-sulfur cluster + 2 Fe3+ + 2 H2O  (cytosol)
   Genes: none (spontaneous)

86. Iron-sulfur cluster repair
   [3Fe-4S] damaged iron-sulfur cluster + Fe2+ => [4Fe-4S] iron-sulfur cluster  (cytosol)
   Genes: WP_013171610.1

Genes: WP_013172850.1, WP_013173340.1, WP_013171493.1, WP_013171052.1, WP_013173362.1, WP_013171050.1, WP_013171051.1, WP_013171592.1, WP_013171879.1, WP_013173116.1, WP_013173026.1, WP_013172160.1, WP_013172161.1, WP_013172463.1, WP_013172154.1, WP_013171030.1, WP_013171519.1, WP_013172840.1, WP_013172170.1, WP_013173295.1, WP_041582440.1, WP_013172103.1, WP_083769539.1, WP_083769569.1, WP_013173072.1, WP_013173265.1, WP_013171298.1, WP_013171712.1, WP_013173090.1, WP_013171693.1, WP_013172163.1, WP_013172297.1, WP_013172575.1, WP_013172711.1, WP_013173190.1, WP_013171610.1, WP_013172723.1, WP_013171131.1, WP_013172495.1, WP_013172360.1, WP_013173633.1, WP_013172355.1, WP_013171068.1, WP_013173139.1, WP_013171669.1, WP_013171008.1, WP_013173064.1, WP_013172490.1, WP_013171988.1, WP_013172357.1, WP_013171987.1, WP_013172109.1, WP_013173370.1, WP_013173071.1, WP_013173251.1, WP_013171067.1, WP_013171066.1, WP_013172460.1, WP_013173028.1, WP_013173099.1, WP_013172461.1, WP_013171700.1, WP_013172491.1, WP_013172806.1, WP_083769602.1, WP_013173305.1, WP_013171136.1, WP_013173013.1, WP_013173027.1, WP_013174135.1, WP_041582047.1, WP_013172359.1, WP_013172622.1, WP_013171714.1, WP_013172853.1, WP_013173400.1, WP_013174058.1, WP_013172568.1, WP_013171494.1, WP_013173113.1, WP_013173115.1, WP_013172973.1, WP_049773715.1, WP_013171986.1, WP_013172358.1, WP_013173402.1

Subsystem: Cofactor and Prosthetic Group Biosynthesis